EMBL GEMs Magnetospirillum gryphiswaldense MSR 1 v2: Transport, Outer Membrane Porin
Organism: Magnetospirillum gryphiswaldense MSR 1 v2
71 reactions and 6 genes.
The model file names no subsystems; reactions are grouped by the subsystem or pathway that their identifiers have in BiGG, VMH, KEGG or MetaCyc, so a group may be only a fragment of its pathway.

1. D Glycerate 2 phosphate transport via diffusion extracellular to periplasm (2PGtex)
   D-Glycerate 2-phosphate [extracellular space] <-> D-Glycerate 2-phosphate [periplasm]
   Genes: WP_024079515.1

2. 3 hydroxyphenylacetic acid transport via diffusion extracellular to periplasm (3hoxpactex)
   3 Hydroxyphenylacetic acid [extracellular space] <-> 3 Hydroxyphenylacetic acid [periplasm]
   Genes: WP_024079515.1 or WP_024081521.1

3. LalaDgluMdap (tripeptide) transport via diffusion (extracellular to periplasm) (3PEPTtex)
   L-alanine-D-glutamate-meso-2,6-diaminoheptanedioate [extracellular space] <-> L-alanine-D-glutamate-meso-2,6-diaminoheptanedioate [periplasm]

4. 3 Phospho D glycerate transport via diffusion extracellular to periplasm (3PGtex)
   3-Phospho-D-glycerate [extracellular space] <-> 3-Phospho-D-glycerate [periplasm]
   Genes: WP_024079515.1

5. LalaDgluMdapDala (pentapeptide) transport via diffusion (extracellular to periplasm) (4PEPTtex)
   L-alanine-D-glutamate-meso-2,6-diaminoheptanedioate-D-alanine [extracellular space] <-> L-alanine-D-glutamate-meso-2,6-diaminoheptanedioate-D-alanine [periplasm]

6. Cisaconitat transport via diffusion extracellular to periplasm (ACONCtex)
   Cis-Aconitate [extracellular space] <-> Cis-Aconitate [periplasm]
   Genes: WP_024079515.1

7. Acetate transport via diffusion (extracellular to periplasm) (ACtex)
   Acetate [extracellular space] <-> Acetate [periplasm]
   Genes: WP_024079466.1 or WP_024079778.1

8. Adenine transport via diffusion (extracellular to periplasm) (ADEtex)
   Adenine [extracellular space] <-> Adenine [periplasm]

9. Agmatine transport via diffusion (extracellular to periplasm) (AGMtex)
   Agmatine [extracellular space] <-> Agmatine [periplasm]

10. L-arginine transport via diffusion (extracellular to periplasm) (ARGtex)
   L-Arginine [extracellular space] <-> L-Arginine [periplasm]

11. Arsenite transport via diffusion (extracellular to periplasm) (ASO3tex)
   Arsenite [extracellular space] <-> Arsenite [periplasm]

12. L-aspartate transport via diffusion (extracellular to periplasm) (ASPtex)
   L-Aspartate [extracellular space] <-> L-Aspartate [periplasm]

13. Butyrate transport via diffusion (extracellular to periplasm) (BUTtex)
   Butyrate (n-C4:0) [extracellular space] <-> Butyrate (n-C4:0) [periplasm]
   Genes: WP_024079466.1 or WP_024079778.1

14. Calcium (Ca+2) transport via diffusion (extracellular to periplasm) (CA2tex), EC 3.6.3.8
   Calcium [extracellular space] <-> Calcium [periplasm]
   Genes: WP_024079466.1 or WP_024079778.1

15. Cadmium (Cd+2) transport via diffusion (extracellular to periplasm) (CD2tex)
   Cadmium [extracellular space] <-> Cadmium [periplasm]
   Genes: WP_024079466.1 or WP_024079778.1

16. Cellobiose transport transport via diffusion extracellular to periplasm (CLBtex)
   Cellobiose [extracellular space] <-> Cellobiose [periplasm]
   Genes: WP_024079515.1 or WP_024081521.1

17. Cellobiose transport via permease (CLBtpp)
   Cellobiose [periplasm] -> Cellobiose [cytosol]

18. Chloride (Cl-1) transport via diffusion (extracellular to periplasm) (CLtex)
   Chloride [extracellular space] <-> Chloride [periplasm]
   Genes: WP_024079466.1 or WP_024079778.1

19. CO2 transport via diffusion (extracellular to periplasm) (CO2tex)
   CO2 [extracellular space] <-> CO2 [periplasm]
   Genes: WP_024079466.1 or WP_024079778.1

20. Cobalt (Co+2) transport via diffusion (extracellular to periplasm) (COBALT2tex)
   Co2+ [extracellular space] <-> Co2+ [periplasm]
   Genes: WP_024079466.1 or WP_024079778.1

21. Copper (Cu+2) transport via diffusion (extracellular to periplasm) (CU2tex)
   Cu2+ [extracellular space] <-> Cu2+ [periplasm]
   Genes: WP_024079466.1 or WP_024079778.1

22. D-arabinose transport via diffusion (extracellular to periplasm) (DARBtex)
   D Arabinose [extracellular space] <-> D Arabinose [periplasm]
   Genes: WP_024079515.1 or WP_024081521.1

23. Decanoate transport via diffusion (extracellular to periplasm) (DCAtex)
   Decanoate (n-C10:0) [extracellular space] <-> Decanoate (n-C10:0) [periplasm]

24. Deoxyribose transport via diffusion extracellular to periplasm (DRIBtex)
   Deoxyribose [extracellular space] <-> Deoxyribose [periplasm]
   Genes: WP_024079515.1

25. Ethanol transport via diffusion (extracellular to periplasm) (ETOHtex)
   Ethanol [extracellular space] <-> Ethanol [periplasm]
   Genes: WP_024079466.1 or WP_024079778.1

26. Iron (II) transport via diffusion (extracellular to periplasm) (FE2tex)
   Fe2+ [extracellular space] <-> Fe2+ [periplasm]
   Genes: WP_024079466.1 or WP_024079778.1

27. Iron (III) transport via diffusion (extracellular to periplasm) (FE3tex)
   Fe3+ [extracellular space] <-> Fe3+ [periplasm]
   Genes: WP_024079466.1 or WP_024079778.1

28. Formamide transport via diffusion extracellular to periplasm (FOAMtex)
   Formamide [extracellular space] <-> Formamide [periplasm]
   Genes: WP_024079515.1

29. Formate transport via diffusion (extracellular to periplasm) (FORtex)
   Formate [extracellular space] <-> Formate [periplasm]
   Genes: WP_024079466.1 or WP_024079778.1

30. D-fructose transport via diffusion (extracellular to periplasm) (FRUtex)
   D-Fructose [extracellular space] <-> D-Fructose [periplasm]

31. Glycero-3-phosphoethanolamine transport via diffusion (extracellular to periplasm) (G3PEtex)
   Sn-Glycero-3-phosphoethanolamine [extracellular space] <-> Sn-Glycero-3-phosphoethanolamine [periplasm]

32. D-glucuronat transport via diffusion (extracellular to periplasm) (GLCURtex)
   D-Glucuronate [extracellular space] <-> D-Glucuronate [periplasm]
   Genes: WP_024079466.1 or WP_024079778.1

33. Glycerol transport via diffusion (extracellular to periplasm) (GLYCtex)
   Glycerol [extracellular space] <-> Glycerol [periplasm]
   Genes: WP_024079466.1 or WP_024079778.1

34. Glycine transport via diffusion (extracellular to periplasm) (GLYtex)
   Glycine [extracellular space] <-> Glycine [periplasm]

35. Glutathione transport via diffusion (extracellular to periplasm) (GTHRDtex)
   Reduced glutathione [extracellular space] <-> Reduced glutathione [periplasm]

36. H2O transport via diffusion (extracellular to periplasm) (H2Otex)
   H2O [extracellular space] <-> H2O [periplasm]
   Genes: WP_024078504.1 or WP_024079466.1 or WP_024079778.1 or WP_024082230.1 (can also be spontaneous)

37. Hydrogen transport via diffusion (extracellular to periplasm) (H2tex)
   H2 [extracellular space] <-> H2 [periplasm]
   Genes: WP_024079466.1 or WP_024079778.1

38. L-histidine transport via diffusion (extracellular to periplasm) (HIStex)
   L-Histidine [extracellular space] <-> L-Histidine [periplasm]

39. Proton transport via diffusion (extracellular to periplasm) (Htex)
   H+ [extracellular space] <-> H+ [periplasm]
   Genes: WP_024079466.1 or WP_024079778.1

40. Hypoxanthine transport via diffusion (extracellular to periplasm) (HYXNtex)
   Hypoxanthine [extracellular space] <-> Hypoxanthine [periplasm]
   Genes: WP_024079466.1 or WP_024079778.1

41. Citrate transport via diffusion extracellular to periplasm (ICITtex)
   Isocitrate [extracellular space] <-> Isocitrate [periplasm]
   Genes: WP_024079515.1

42. L-isoleucine transport via diffusion (extracellular to periplasm) (ILEtex)
   L-Isoleucine [extracellular space] <-> L-Isoleucine [periplasm]
   Genes: WP_024079466.1 or WP_024079778.1

43. Potassium transport via diffusion (extracellular to periplasm) (Ktex)
   Potassium [extracellular space] <-> Potassium [periplasm]
   Genes: WP_024079466.1 or WP_024079778.1

44. L-leucine transport via diffusion (extracellular to periplasm) (LEUtex)
   L-Leucine [extracellular space] <-> L-Leucine [periplasm]
   Genes: WP_024079466.1 or WP_024079778.1

45. Melibiose transport via diffusion (extracellular to periplasm) (MELIBtex)
   Melibiose [extracellular space] <-> Melibiose [periplasm]

46. Methanol transport via diffusion (extracellular to periplasm) (MEOHtex)
   Methanol [extracellular space] <-> Methanol [periplasm]
   Genes: WP_024079466.1 or WP_024079778.1

47. L-methionine transport via diffusion (extracellular to periplasm) (METtex)
   L-Methionine [extracellular space] <-> L-Methionine [periplasm]

48. Magnesium (Mg+2) transport via diffusion (extracellular to periplasm) (MG2tex)
   Magnesium [extracellular space] <-> Magnesium [periplasm]
   Genes: WP_024079466.1 or WP_024079778.1

49. Manganese (Mn+2) transport via diffusion (extracellular to periplasm) (MNtex)
   Mn2+ [extracellular space] <-> Mn2+ [periplasm]
   Genes: WP_024079466.1 or WP_024079778.1

50. Molybdate transport via diffusion (extracellular to periplasm) (MOBDtex)
   Molybdate [extracellular space] <-> Molybdate [periplasm]
   Genes: WP_024079466.1 or WP_024079778.1

51. Sodium transport via diffusion (extracellular to periplasm) (NAtex)
   Sodium [extracellular space] <-> Sodium [periplasm]
   Genes: WP_024079466.1 or WP_024079778.1

52. Ammonia transport via diffusion (extracellular to periplasm) (NH4tex)
   Ammonium [extracellular space] <-> Ammonium [periplasm]
   Genes: WP_024079466.1 or WP_024079778.1 (can also be spontaneous)

53. Nickel transport via diffusion (extracellular to periplasm) (NI2tex)
   Nickel [extracellular space] <-> Nickel [periplasm]
   Genes: WP_024079466.1 or WP_024079778.1

54. Nitrite transport via diffusion (extracellular to periplasm) (NO2tex)
   Nitrite [extracellular space] <-> Nitrite [periplasm]
   Genes: WP_024079466.1 or WP_024079778.1

55. Nitrate transport via diffusion (extracellular to periplasm) (NO3tex)
   Nitrate [extracellular space] <-> Nitrate [periplasm]
   Genes: WP_024079466.1 or WP_024079778.1

56. Oxaloacetate transport via diffusion extracellular to periplasm (OAAtex), EC 5.3.2.2
   Oxaloacetate [extracellular space] <-> Oxaloacetate [periplasm]
   Genes: WP_024079515.1

57. Octanoate transport via diffusion (extracellular to periplasm) (OCTAtex)
   Octanoate (n-C8:0) [extracellular space] <-> Octanoate (n-C8:0) [periplasm]

58. Phosphate transport via diffusion (extracellular to periplasm) (PItex)
   Phosphate [extracellular space] <-> Phosphate [periplasm]
   Genes: WP_024079466.1 or WP_024079778.1

59. Propionate transport via diffusion (PPAtex)
   Propionate (n-C3:0) [extracellular space] <-> Propionate (n-C3:0) [periplasm]
   Genes: WP_024079466.1 or WP_024079778.1

60. 3-phenylpropionate transport via diffusion (extracellular to periplasm) (PPPNtex)
   Phenylpropanoate [extracellular space] <-> Phenylpropanoate [periplasm]

61. L-proline transport via diffusion (extracellular to periplasm) (PROtex)
   L-Proline [extracellular space] <-> L-Proline [periplasm]

62. Pyruvate transport via diffusion (extracellular to periplasm) (PYRtex)
   Pyruvate [extracellular space] <-> Pyruvate [periplasm]
   Genes: WP_024079466.1 or WP_024079778.1

63. Raffinose transport transport via diffusion extracellular to periplasm (RAFFtex)
   Raffinose [extracellular space] <-> Raffinose [periplasm]
   Genes: WP_024079515.1 or WP_024081521.1

64. Sulfite transport via diffusion (extracellular to periplasm) (SO3tex)
   Sulfite [extracellular space] <-> Sulfite [periplasm]
   Genes: WP_024079466.1 or WP_024079778.1

65. Sulfate transport via diffusion (extracellular to periplasm) (SO4tex)
   Sulfate [extracellular space] <-> Sulfate [periplasm]
   Genes: WP_024079466.1 or WP_024079778.1

66. Succinate transport via diffusion (extracellular to periplasm) (SUCCtex)
   Succinate [extracellular space] <-> Succinate [periplasm]

67. D-tartrate transport via diffusion (extracellular to periplasm) (TARTRDtex)
   D-tartrate [extracellular space] <-> D-tartrate [periplasm]

68. Tetrathionate transport via diffusion extracellular to periplasm (TETtex)
   Tetrathionate [extracellular space] <-> Tetrathionate [periplasm]
   Genes: WP_024079515.1

69. Thiosulfate transport via diffusion (extracellular to periplasm) (TSULtex)
   Thiosulfate [extracellular space] <-> Thiosulfate [periplasm]
   Genes: WP_024079466.1 or WP_024079778.1

70. L-valine transport via diffusion (extracellular to periplasm) (VALtex)
   L-Valine [extracellular space] <-> L-Valine [periplasm]
   Genes: WP_024079466.1 or WP_024079778.1

71. Zinc (Zn+2) transport via diffusion (extracellular to periplasm) (Zn2tex)
   Zinc [extracellular space] <-> Zinc [periplasm]
   Genes: WP_024079466.1 or WP_024079778.1